Pathway: Histidine metabolism - Bacteroides xylanisolvens
KEGG pathway bxy00340
Organism: Bacteroides xylanisolvens (Prokaryotes > Bacteria > Bacteroidota > Bacteroides)
Projected from a reference pathway through KEGG orthologs, so not all of it need apply to this organism.
Class: Metabolism > Amino acid metabolism

Histidine degradation, histidine => N-formiminoglutamate => glutamate (module M00045, complete in this genome):
Step 1: L-Histidine => Urocanate. L-Histidine <=> Urocanate + Ammonia (R01168, EC 4.3.1.3). Catalysed by histidine ammonia-lyase: BXY_18160.
Step 2: Urocanate => 4-Imidazolone-5-propanoate. 4-Imidazolone-5-propanoate <=> Urocanate + H2O (R02914, EC 4.2.1.49). Catalysed by urocanate hydratase: BXY_18200.
Step 3: 4-Imidazolone-5-propanoate => N-Formimino-L-glutamate. 4-Imidazolone-5-propanoate + H2O <=> N-Formimino-L-glutamate (R02288, EC 3.5.2.7). Catalysed by imidazolonepropionase: BXY_18180.
Step 4: N-Formimino-L-glutamate => N-Formyl-L-glutamate. Reaction R02286. No gene is listed for this step.
Step 5: N-Formyl-L-glutamate => L-Glutamate. Reaction R00525. No gene is listed for this step.
Alternative to steps 4-5: N-Formimino-L-glutamate <=> L-Glutamate. 5-Formiminotetrahydrofolate + L-Glutamate <=> Tetrahydrofolate + N-Formimino-L-glutamate (R02287, EC 2.1.2.5). Catalysed by glutamate formiminotransferase / 5-formyltetrahydrofolate cyclo-ligase: BXY_18190.

Histidine biosynthesis, PRPP => histidine (module M00026, partly present):
Step 1: 5-Phospho-alpha-D-ribose 1-diphosphate <=> 1-(5-Phospho-D-ribosyl)-ATP. 1-(5-Phospho-D-ribosyl)-ATP + Diphosphate <=> ATP + 5-Phospho-alpha-D-ribose 1-diphosphate (R01071, EC 2.4.2.17). Catalysed by ATP phosphoribosyltransferase: BXY_42080.
Step 2: 1-(5-Phospho-D-ribosyl)-ATP => Phosphoribosyl-AMP. 1-(5-Phospho-D-ribosyl)-ATP + H2O <=> Phosphoribosyl-AMP + Diphosphate (R04035, EC 3.6.1.31). Catalysed by phosphoribosyl-AMP cyclohydrolase / phosphoribosyl-ATP pyrophosphohydrolase: BXY_43510.
Step 3: Phosphoribosyl-AMP => 5-(5-Phospho-D-ribosylaminoformimino)-1-(5-phosphoribosyl)-imidazole-4-carboxamide. Phosphoribosyl-AMP + H2O <=> 5-(5-Phospho-D-ribosylaminoformimino)-1-(5-phosphoribosyl)-imidazole-4-carboxamide (R04037, EC 3.5.4.19). Catalysed by phosphoribosyl-AMP cyclohydrolase / phosphoribosyl-ATP pyrophosphohydrolase: BXY_43510.
Step 4: 5-(5-Phospho-D-ribosylaminoformimino)-1-(5-phosphoribosyl)-imidazole-4-carboxamide <=> N-(5'-Phospho-D-1'-ribulosylformimino)-5-amino-1-(5''-phospho-D-ribosyl)-4-imidazolecarboxamide (R04640, EC 5.3.1.16). Catalysed by phosphoribosylformimino-5-aminoimidazole carboxamide ribotide isomerase: BXY_43530.
Step 5: N-(5'-Phospho-D-1'-ribulosylformimino)-5-amino-1-(5''-phospho-D-ribosyl)-4-imidazolecarboxamide => D-erythro-1-(Imidazol-4-yl)glycerol 3-phosphate. N-(5'-Phospho-D-1'-ribulosylformimino)-5-amino-1-(5''-phospho-D-ribosyl)-4-imidazolecarboxamide + L-Glutamine <=> D-erythro-1-(Imidazol-4-yl)glycerol 3-phosphate + 1-(5'-Phosphoribosyl)-5-amino-4-imidazolecarboxamide + L-Glutamate (R04558, EC 4.3.2.10). Catalysed by imidazole glycerol-phosphate synthase subunit HisH: BXY_43540.
Step 6: D-erythro-1-(Imidazol-4-yl)glycerol 3-phosphate => 3-(Imidazol-4-yl)-2-oxopropyl phosphate. D-erythro-1-(Imidazol-4-yl)glycerol 3-phosphate <=> 3-(Imidazol-4-yl)-2-oxopropyl phosphate + H2O (R03457, EC 4.2.1.19). Catalysed by imidazoleglycerol-phosphate dehydratase / histidinol-phosphatase: BXY_42110.
Step 7: 3-(Imidazol-4-yl)-2-oxopropyl phosphate <=> L-Histidinol phosphate. L-Histidinol phosphate + 2-Oxoglutarate <=> 3-(Imidazol-4-yl)-2-oxopropyl phosphate + L-Glutamate (R03243, EC 2.6.1.9). Catalysed by histidinol-phosphate aminotransferase: BXY_26700, BXY_42100.
Step 8: L-Histidinol phosphate => L-Histidinol. L-Histidinol phosphate + H2O <=> L-Histidinol + Orthophosphate (R03013, EC 3.1.3.15). Catalysed by imidazoleglycerol-phosphate dehydratase / histidinol-phosphatase: BXY_42110; histidinol-phosphatase (PHP family): BXY_33410, BXY_44870.
Step 9: L-Histidinol => L-Histidinal. L-Histidinol + NAD+ <=> L-Histidinal + NADH + H+ (R03012, EC 1.1.1.23). Catalysed by histidinol dehydrogenase: BXY_42090.
Step 10: L-Histidinal => L-Histidine. L-Histidinal + H2O + NAD+ <=> L-Histidine + NADH + H+ (R01163, EC 1.1.1.23). Catalysed by histidinol dehydrogenase: BXY_42090.

Modules complete in this genome:
Histidine degradation, histidine => N-formiminoglutamate => glutamate (M00045)
